Mycobacteroides abscessus subsp. abscessus GD20

Carbohydrate-active enzymes of this genome, by CAZy family (locus or protein name [GenBank protein]).
Taxonomy ID: 1185650
Lineage: cellular organisms; Bacteria; Bacillati; Actinomycetota; Actinomycetes; Mycobacteriales; Mycobacteriaceae; Mycobacteroides; Mycobacteroides abscessus
Glycoside Hydrolases (GH) in 28 proteins; GlycosylTransferases (GT) in 47 proteins; Carbohydrate Esterases (CE) in 17 proteins; Carbohydrate-Binding Modules (CBM) in 5 proteins

GH1
  IN838_16005 [QSM63246.1]
GH3
  IN838_22395 [QSM67402.1]
GH6
  IN838_24005 [QSM64660.1]
GH13
  IN838_07330 [QSM66055.1]
  IN838_07825 [QSM66137.1]
GH15
  IN838_02830 (OtsB) [QSM66998.1]
  IN838_08225 [QSM66207.1]
GH16
  IN838_23810 [QSM64627.1]
  IN838_09215 [QSM66380.1]
GH19
  IN838_09025 [QSM67127.1]
GH27
  IN838_21635 [QSM64250.1]
GH38
  IN838_21245 [QSM64177.1]
GH57
  IN838_16885 (fragment) [QSM67294.1]
GH63
  IN838_24485 [QSM64743.1]
GH76
  IN838_21400 [QSM64208.1]
GH183
  IN838_01640 [QSM66967.1]
  IN838_17340 [QSM63479.1]
GH184
  IN838_01795 [QSM65095.1]
GHnc
  IN838_06805 [QSM65963.1]
  IN838_07545 [QSM66092.1]
  IN838_20505 [QSM64042.1]
  IN838_04300 [QSM65526.1]
  IN838_24120 [QSM64682.1]
  IN838_24025 [QSM64663.1]
  IN838_05810 [QSM67063.1]
  IN838_07995 [QSM66165.1]
GT1
  IN838_23580 [QSM64588.1]
  IN838_20640 [QSM64066.1]
  IN838_23530 (fragment) [QSM64580.1]
  IN838_20665 [QSM64069.1]
  IN838_23575 [QSM64587.1]
  IN838_23535 (fragment) [QSM64581.1]
  IN838_20625 [QSM64063.1]
  IN838_15350 [QSM63132.1]
GT2
  IN838_00865 [QSM64932.1]
  IN838_18140 [QSM67317.1]
  IN838_08880 (fragment) [QSM66325.1]
  IN838_11055 [QSM66699.1]
  IN838_01020 [QSM64962.1]
  IN838_04590 [QSM65576.1]
  IN838_02465 [QSM65211.1]
  IN838_19230 (MftF) [QSM63824.1]
GT4
  IN838_10930 [QSM66681.1]
  IN838_05020 [QSM65652.1]
  IN838_05040 [QSM65656.1]
  IN838_20395 (MshA) [QSM64022.1]
  IN838_05045 [QSM65657.1]
  IN838_09915 [QSM66507.1]
  IN838_16890 [QSM63397.1]
  IN838_19750 [QSM63914.1]
  IN838_22505 [QSM67408.1]
  IN838_06735 (GlgA) [QSM65951.1]
  IN838_14495 [QSM62986.1]
GT20
  IN838_20835 [QSM64101.1]
GT28
  IN838_10065 (MurG) [QSM66532.1]
GT35
  IN838_09290 [QSM66395.1]
  IN838_07335 (GlgP) [QSM66056.1]
GT39
  IN838_05595 [QSM65754.1]
GT51
  IN838_01965 (Pona2) [QSM65124.1]
  IN838_24390 [QSM67449.1]
GT53
  IN838_00940 [QSM64947.1]
  IN838_00935 [QSM64946.1]
  IN838_00955 [QSM64950.1]
GT81
  IN838_06710 [QSM65947.1]
GT85
  IN838_00960 [QSM64951.1]
GT87
  IN838_09960 [QSM66515.1]
  IN838_06505 [QSM65909.1]
  IN838_01310 [QSM65012.1]
  IN838_00485 [QSM64861.1]
GT89
  IN838_00880 [QSM64935.1]
GT119
  IN838_10060 (FtsW) [QSM66531.1]
  IN838_00190 [QSM64808.1]
GTnc
  IN838_08870 [QSM66323.1]
CE1
  IN838_00885 [QSM64936.1]
  IN838_00895 [QSM64938.1]
  IN838_07895 [QSM66149.1]
  IN838_00890 [QSM64937.1]
CE4
  IN838_06195 [QSM65857.1]
  IN838_02230 [QSM65168.1]
  IN838_14720 (PuuE) [QSM67241.1]
CE5
  IN838_18890 [QSM67326.1]
  IN838_18905 [QSM63762.1]
  IN838_16400 [QSM63313.1]
  IN838_19125 [QSM63804.1]
  IN838_22135 [QSM67398.1]
  IN838_18900 [QSM67327.1]
CE9
  IN838_01725 (NagA) [QSM65082.1]
CE14
  IN838_06560 (MshB) [QSM65920.1]
  IN838_06015 (McA) [QSM65824.1]
  IN838_20185 (McA) [QSM63990.1]
CBM2
  IN838_12800 [QSM62684.1]
CBM48+GH13
  IN838_07325 (GlgB) [QSM67095.1]
  IN838_13475 (GlgX) [QSM62806.1]
CBM50
  IN838_11900 [QSM66853.1]
CBM50+CBM50+CBM50
  IN838_24145 [QSM64685.1]